Pyridoxal 5'-phosphate biosynthesis

Organism: Lactuca sativa
Source: Plant Reactome R-LSA-1119594; GO: pyridoxal 5'-phosphate biosynthetic process (GO:0042823)

Inferred computationally, by protein orthology, from the curated rice pathway; names of forms and residue numbers follow that pathway's proteins.

Part of: Cofactor biosyntheses

Steps (the source gives no order):

(1) 1-deoxy-D-xylulose-5-phosphate synthase
Reaction: D-glyceraldehyde-3-phosphate + PYR => 1-deoxy-D-xylulose 5-phosphate + CO2
Takes place in: cytosol
Catalyst: gene-LSAT_5X50541, 1-deoxy-D-xylulose-5-phosphate synthase activity (EC 2.2.1.7)
Where:
  D-glyceraldehyde-3-phosphate = glyceraldehyde 3-phosphate
  PYR = pyruvate
Leads on, in another pathway, to: 2-C-methyl-D-erythritol-4-phosphate+NADP+->1-deoxy-D-xylulose 5-phosphate+NADPH (in Methylerythritol phosphate pathway)

(2) pyridoxal 5'-phosphate synthase
Reaction: PDXP + O2 => H2O2 + PXLP
Takes place in: cytosol
Catalyst: pyridoxal 5'-phosphate synthase, pyridoxamine phosphate oxidase activity (EC 1.4.3.5)
Where:
  PDXP = pyridoxine 5'-phosphate
  PXLP = pyridoxal 5'-phosphate(2-)
  pyridoxal 5'-phosphate synthase = any of gene-LSAT_4X30860, Homologues of pyridoxamine 5'-phosphate oxidase family protein (LOC_OS02G05500.1), gene-LSAT_1X2401
  Homologues of pyridoxamine 5'-phosphate oxidase family protein (LOC_OS02G05500.1) = any of gene-LSAT_5X137321, gene-LSAT_1X39481, gene-LSAT_8X80840

Participating genes (6): gene-LSAT_1X2401, gene-LSAT_1X39481, gene-LSAT_4X30860, gene-LSAT_5X137321, gene-LSAT_5X50541, gene-LSAT_8X80840